Protein modification > phosphorylation > CMGC protein kinase superfamily > protein kinase (MAPK)
Actinidia chinensis, MapMan bin assignment (PLAZA 5.0)

Identifier: 18.4.3.6
Parent bin: Protein modification > phosphorylation > CMGC protein kinase superfamily

Genes assigned to this bin (16):
Actinidia00082, Actinidia00817, Actinidia00873, Actinidia03761, Actinidia08520, Actinidia10050, Actinidia11205, Actinidia11438, Actinidia18409, Actinidia18904, Actinidia27368, Actinidia28973, Actinidia33736, Actinidia35119, Actinidia37281, Actinidia37996
